A KEGG organism pathway
Organism: Plasmodium reichenowi (Eukaryotes > Protists > Alveolates > Apicomplexans)
Projected from a reference pathway through KEGG orthologs, so not all of it need apply to this organism.

## Reactions
* 3-Hydroxypropionyl-CoA => 3-Hydroxypropanoate. 3-Hydroxypropanoate + CoA <=> 3-Hydroxypropionyl-CoA + H2O (R03158, EC 3.1.2.4). Catalysed by 3-hydroxyisobutyryl-CoA hydrolase: PRSY57_1239200.
* Propanoyl-CoA <=> Propionyladenylate. Propionyladenylate + CoA <=> AMP + Propanoyl-CoA (R00926, EC 6.2.1.1). Catalysed by acetyl-CoA synthetase: PRSY57_0626200.
* Propionyladenylate <=> Propanoate. ATP + Propanoate <=> Diphosphate + Propionyladenylate (R01354, EC 6.2.1.1). Catalysed by acetyl-CoA synthetase: PRSY57_0626200.
* Thiamin diphosphate + 2-Oxobutanoate => 2-(alpha-Hydroxypropyl)thiamine diphosphate. 2-Oxobutanoate + Thiamin diphosphate <=> 2-(alpha-Hydroxypropyl)thiamine diphosphate + CO2 (R10996, EC 1.2.4.4). Catalysed by 2-oxoisovalerate dehydrogenase E1 component subunit alpha: PRSY57_1311600; 2-oxoisovalerate dehydrogenase E1 component subunit beta: PRSY57_0503800.
* 2-(alpha-Hydroxypropyl)thiamine diphosphate + Enzyme N6-(lipoyl)lysine <=> Enzyme N6-(S-propyldihydrolipoyl)lysine + Thiamin diphosphate (R10997, EC 1.2.4.4). Catalysed by 2-oxoisovalerate dehydrogenase E1 component subunit alpha: PRSY57_1311600; 2-oxoisovalerate dehydrogenase E1 component subunit beta: PRSY57_0503800.
* Enzyme N6-(S-propyldihydrolipoyl)lysine => Enzyme N6-(dihydrolipoyl)lysine + Propanoyl-CoA. Propanoyl-CoA + Enzyme N6-(dihydrolipoyl)lysine <=> CoA + Enzyme N6-(S-propyldihydrolipoyl)lysine (R10998, EC 2.3.1.168). Catalysed by 2-oxoisovalerate dehydrogenase E2 component (dihydrolipoyl transacylase): PRSY57_0303000.
* Enzyme N6-(dihydrolipoyl)lysine => Enzyme N6-(lipoyl)lysine. Enzyme N6-(dihydrolipoyl)lysine + NAD+ <=> Enzyme N6-(lipoyl)lysine + NADH + H+ (R07618, EC 1.8.1.4). Catalysed by dihydrolipoyl dehydrogenase: PRSY57_0815200, PRSY57_1231500.
* Acetyl-CoA => Malonyl-CoA. ATP + Acetyl-CoA + HCO3- <=> ADP + Orthophosphate + Malonyl-CoA (R00742, EC 6.4.1.2). Catalysed by acetyl-CoA carboxylase / biotin carboxylase 1: PRSY57_1468800.
* Succinate <=> Succinyl-CoA. GTP + Succinate + CoA <=> GDP + Orthophosphate + Succinyl-CoA (R00432, EC 6.2.1.4). Catalysed by succinyl-CoA synthetase beta subunit: PRSY57_1430900.

Name of this pathway: Propanoate metabolism - Plasmodium reichenowi
KEGG pathway prei00640
Class: Metabolism > Carbohydrate metabolism
